Pathway: Limonene and pinene degradation - Gryllotalpicola protaetiae
KEGG pathway gry00903
Organism: Gryllotalpicola protaetiae (Prokaryotes > Bacteria > Actinomycetota > Gryllotalpicola)
Derived from the reference map by orthology, which does not show that the pathway is active here.
Only part of this genome's gene assignments is listed here.
Class: Metabolism > Metabolism of terpenoids and polyketides

Reactions
* Perillyl aldehyde => Perillic acid. Perillyl aldehyde + H2O + NAD+ <=> Perillic acid + NADH + H+ (R06366, EC 1.2.1.3). Catalysed by aldehyde dehydrogenase (NAD+): D7I44_13850.
